# Lipid metabolism > fatty acid biosynthesis > plastidial fatty acid synthase (ptFAS) system > elongation of exogenous fatty acid chains

Organism: Chenopodium quinoa
Source: MapMan bin assignment (PLAZA 5.0)

Lipid metabolism > fatty acid biosynthesis > plastidial fatty acid synthase (ptFAS) system > elongation of exogenous fatty acid chains > medium-chain acyl-ACP synthetase (2):
LOC110714750, LOC110711631

Identifier: 5.1.4.6
Parent bin: Lipid metabolism > fatty acid biosynthesis > plastidial fatty acid synthase (ptFAS) system
Child terms with annotated genes: Lipid metabolism > fatty acid biosynthesis > plastidial fatty acid synthase (ptFAS) system > elongation of exogenous fatty acid chains > medium-chain acyl-ACP synthetase (2)
